Regulon: MDP0000127499 targets
Species: Malus domestica
Database: PlantRegMap
Method: promoter scan with the factor's binding motif, no further support

Genes with the motif in their promoter (1104):
MDP0000187678, MDP0000132429, MDP0000143829, MDP0000119926, MDP0000245999, MDP0000122978, MDP0000296128, MDP0000176449, MDP0000644076, MDP0000754682, MDP0000663916, MDP0000178921, MDP0000215901, MDP0000744778, MDP0000257557, MDP0000207407, MDP0000163120, MDP0000214111, MDP0000812329, MDP0000186546, MDP0000412799, MDP0000504024, MDP0000222743, MDP0000656448, MDP0000333884,
MDP0000292674, MDP0000221160, MDP0000548065, MDP0000720039, MDP0000120878, MDP0000349724, MDP0000656111, MDP0000910837, MDP0000506265, MDP0000298042, MDP0000118868, MDP0000221603, MDP0000208870, MDP0000244980, MDP0000186315, MDP0000277011, MDP0000195437, MDP0000322319, MDP0000199257, MDP0000878409, MDP0000375455, MDP0000317249, MDP0000290546, MDP0000617024, MDP0000292882,
MDP0000131913, MDP0000188879, MDP0000198613, MDP0000171951, MDP0000237812, MDP0000759666, MDP0000197469, MDP0000126718, MDP0000131548, MDP0000622758, MDP0000925859, MDP0000170419, MDP0000190115, MDP0000417617, MDP0000207193, MDP0000537056, MDP0000351513, MDP0000143473, MDP0000231324, MDP0000228173, MDP0000392154, MDP0000311696, MDP0000865560, MDP0000318031, MDP0000010249,
MDP0000232804, MDP0000148609, MDP0000314763, MDP0000844208, MDP0000864406, MDP0000817733, MDP0000146464, MDP0000299541, MDP0000306176, MDP0000280704, MDP0000186806, MDP0000578464, MDP0000166808, MDP0000344684, MDP0000235104, MDP0000599934, MDP0000513356, MDP0000315084, MDP0000207964, MDP0000870290, MDP0000153978, MDP0000222186, MDP0000293203, MDP0000168540, MDP0000174248,
MDP0000316701, MDP0000688645, MDP0000779899, MDP0000158386, MDP0000198466, MDP0000243243, MDP0000146868, MDP0000186994, MDP0000813716, MDP0000221147, MDP0000170973, MDP0000322548, MDP0000203726, MDP0000238779, MDP0000265601, MDP0000367711, MDP0000167824, MDP0000168681, MDP0000232524, MDP0000131205, MDP0000212739, MDP0000314716, MDP0000124069, MDP0000291899, MDP0000559733,
MDP0000701756, MDP0000237125, MDP0000488176, MDP0000164799, MDP0000637622, MDP0000842096, MDP0000339787, MDP0000264993, MDP0000275411, MDP0000235176, MDP0000215235, MDP0000143334, MDP0000268941, MDP0000138640, MDP0000700383, MDP0000146449, MDP0000180618, MDP0000196553, MDP0000290148, MDP0000189619, MDP0000311632, MDP0000314326, MDP0000162628, MDP0000744777, MDP0000379904,
MDP0000621193, MDP0000144115, MDP0000319171, MDP0000151547, MDP0000172108, MDP0000287039, MDP0000322294, MDP0000284187, MDP0000236851, MDP0000214087, MDP0000177956, MDP0000261484, MDP0000162482, MDP0000277205, MDP0000155105, MDP0000197501, MDP0000245330, MDP0000498039, MDP0000496891, MDP0000329499, MDP0000283843, MDP0000203495, MDP0000298626, MDP0000222384, MDP0000222909,
MDP0000354463, MDP0000906098, MDP0000296163, MDP0000290306, MDP0000549793, MDP0000296641, MDP0000196430, MDP0000550122, MDP0000354090, MDP0000292896, MDP0000150868, MDP0000226842, MDP0000190460, MDP0000815242, MDP0000124617, MDP0000204954, MDP0000446336, MDP0000432871, MDP0000252008, MDP0000821003, MDP0000612534, MDP0000222188, MDP0000249354, MDP0000493602, MDP0000607364,
MDP0000261096, MDP0000166743, MDP0000143983, MDP0000506346, MDP0000293492, MDP0000535555, MDP0000302115, MDP0000131317, MDP0000249811, MDP0000291474, MDP0000325078, MDP0000269763, MDP0000247172, MDP0000272540, MDP0000136030, MDP0000849784, MDP0000271176, MDP0000304252, MDP0000205384, MDP0000263877, MDP0000269390, MDP0000875522, MDP0000541606, MDP0000367827, MDP0000690963,
MDP0000235930, MDP0000616964, MDP0000883805, MDP0000191994, MDP0000213057, MDP0000358370, MDP0000129600, MDP0000151958, MDP0000267498, MDP0000186614, MDP0000278907, MDP0000138196, MDP0000184960, MDP0000251298, MDP0000199371, MDP0000844128, MDP0000600015, MDP0000248159, MDP0000181506, MDP0000203838, MDP0000156742, MDP0000340416, MDP0000128464, MDP0000136479, MDP0000398807,
MDP0000128372, MDP0000656080, MDP0000863899, MDP0000240101, MDP0000894344, MDP0000704672, MDP0000318911, MDP0000303626, MDP0000275331, MDP0000241084, MDP0000800581, MDP0000194252, MDP0000371858, MDP0000293119, MDP0000338141, MDP0000214714, MDP0000597117, MDP0000137627, MDP0000362505, MDP0000356879, MDP0000378517, MDP0000394813, MDP0000614851, MDP0000643702, MDP0000493154,
MDP0000333990, MDP0000153733, MDP0000167194, MDP0000340616, MDP0000189388, MDP0000317635, MDP0000294163, MDP0000317352, MDP0000875752, MDP0000272992, MDP0000305474, MDP0000280898, MDP0000141005, MDP0000264931, MDP0000364589, MDP0000313080, MDP0000628470, MDP0000871403, MDP0000849519, MDP0000165158, MDP0000871982, MDP0000217692, MDP0000328790, MDP0000607841, MDP0000205111,
MDP0000465593, MDP0000370964, MDP0000136609, MDP0000165547, MDP0000605106, MDP0000226799, MDP0000157929, MDP0000208929, MDP0000338689, MDP0000598249, MDP0000495595, MDP0000296528, MDP0000222823, MDP0000284073, MDP0000781875, MDP0000617526, MDP0000294529, MDP0000081043, MDP0000617714, MDP0000208752, MDP0000808687, MDP0000248170, MDP0000134611, MDP0000837006, MDP0000119965,
MDP0000184324, MDP0000643331, MDP0000344825, MDP0000893993, MDP0000288481, MDP0000662684, MDP0000251499, MDP0000295085, MDP0000217124, MDP0000919694, MDP0000213358, MDP0000635564, MDP0000226068, MDP0000356427, MDP0000181565, MDP0000159140, MDP0000342589, MDP0000219532, MDP0000613324, MDP0000311458, MDP0000840909, MDP0000210355, MDP0000768108, MDP0000936915, MDP0000166271,
MDP0000225397, MDP0000247496, MDP0000127923, MDP0000285756, MDP0000268507, MDP0000125300, MDP0000744552, MDP0000177301, MDP0000681131, MDP0000201796, MDP0000424218, MDP0000222443, MDP0000465928, MDP0000184815, MDP0000765411, MDP0000165841, MDP0000395089, MDP0000303463, MDP0000494005, MDP0000335197, MDP0000944177, MDP0000234928, MDP0000169288, MDP0000271364, MDP0000569551,
MDP0000208082, MDP0000300670, MDP0000189656, MDP0000945064, MDP0000313619, MDP0000465727, MDP0000137947, MDP0000188935, MDP0000319226, MDP0000171724, MDP0000846800, MDP0000399053, MDP0000907275, MDP0000562934, MDP0000148432, MDP0000175420, MDP0000359698, MDP0000145643, MDP0000195858, MDP0000280742, MDP0000250146, MDP0000143633, MDP0000138901, MDP0000730595, MDP0000918913,
MDP0000123241, MDP0000236977, MDP0000859313, MDP0000574524, MDP0000216487, MDP0000263540, MDP0000363176, MDP0000381514, MDP0000302966, MDP0000767260, MDP0000235302, MDP0000275896, MDP0000855651, MDP0000181929, MDP0000220028, MDP0000303430, MDP0000251812, MDP0000205883, MDP0000207830, MDP0000213948, MDP0000288741, MDP0000670257, MDP0000245483, MDP0000237938, MDP0000370228,
MDP0000201387, MDP0000784807, MDP0000265177, MDP0000265782, MDP0000292556, MDP0000187493, MDP0000403030, MDP0000302688, MDP0000222510, MDP0000146624, MDP0000168682, MDP0000208088, MDP0000339353, MDP0000833759, MDP0000744798, MDP0000122917, MDP0000171691, MDP0000895386, MDP0000899294, MDP0000141863, MDP0000501816, MDP0000243377, MDP0000380952, MDP0000293368, MDP0000150044,
MDP0000118804, MDP0000222440, MDP0000199116, MDP0000252446, MDP0000308938, MDP0000778477, MDP0000124940, MDP0000773033, MDP0000631455, MDP0000159960, MDP0000167933, MDP0000215062, MDP0000230504, MDP0000775229, MDP0000190093, MDP0000308745, MDP0000384036, MDP0000169680, MDP0000279314, MDP0000236867, MDP0000817734, MDP0000211593, MDP0000301602, MDP0000169798, MDP0000604464,
MDP0000181827, MDP0000293857, MDP0000227886, MDP0000122842, MDP0000165724, MDP0000155667, MDP0000239024, MDP0000255344, MDP0000250943, MDP0000298214, MDP0000264809, MDP0000735536, MDP0000951638, MDP0000918098, MDP0000319456, MDP0000874895, MDP0000716315, MDP0000543161, MDP0000118949, MDP0000303782, MDP0000138914, MDP0000489886, MDP0000201129, MDP0000439151, MDP0000262326,
MDP0000780887, MDP0000218362, MDP0000128052, MDP0000127732, MDP0000126232, MDP0000162215, MDP0000282062, MDP0000190173, MDP0000285560, MDP0000322116, MDP0000186576, MDP0000120486, MDP0000173290, MDP0000418416, MDP0000339509, MDP0000763423, MDP0000495592, MDP0000197828, MDP0000578229, MDP0000309283, MDP0000291398, MDP0000120977, MDP0000244081, MDP0000253370, MDP0000269483,
MDP0000333317, MDP0000183176, MDP0000567896, MDP0000167456, MDP0000230812, MDP0000159058, MDP0000252805, MDP0000882268, MDP0000205955, MDP0000155448, MDP0000391122, MDP0000270233, MDP0000140823, MDP0000372663, MDP0000214678, MDP0000860098, MDP0000289562, MDP0000200164, MDP0000287771, MDP0000165210, MDP0000269988, MDP0000118890, MDP0000587794, MDP0000201903, MDP0000870155,
MDP0000826328, MDP0000257313, MDP0000137294, MDP0000782541, MDP0000288959, MDP0000322261, MDP0000271781, MDP0000243895, MDP0000186260, MDP0000156770, MDP0000663105, MDP0000299445, MDP0000181621, MDP0000882432, MDP0000189695, MDP0000396348, MDP0000308576, MDP0000565846, MDP0000614207, MDP0000126728, MDP0000822659, MDP0000322696, MDP0000535190, MDP0000750612, MDP0000191048,
MDP0000495467, MDP0000360837, MDP0000156606, MDP0000838431, MDP0000584042, MDP0000313480, MDP0000139433, MDP0000687238, MDP0000195285, MDP0000717184, MDP0000264119, MDP0000129942, MDP0000246749, MDP0000136177, MDP0000323291, MDP0000189617, MDP0000628580, MDP0000884621, MDP0000316084, MDP0000812407, MDP0000149254, MDP0000262032, MDP0000759060, MDP0000442374, MDP0000216852,
MDP0000145440, MDP0000771253, MDP0000443290, MDP0000171728, MDP0000290143, MDP0000613960, MDP0000157740, MDP0000229238, MDP0000257983, MDP0000128251, MDP0000303738, MDP0000271337, MDP0000306783, MDP0000211728, MDP0000138103, MDP0000458584, MDP0000812195, MDP0000175142, MDP0000446914, MDP0000520325, MDP0000254255, MDP0000210897, MDP0000269729, MDP0000384277, MDP0000264683,
MDP0000216295, MDP0000316534, MDP0000306640, MDP0000321593, MDP0000801284, MDP0000740024, MDP0000234834, MDP0000258660, MDP0000383372, MDP0000318184, MDP0000282946, MDP0000459281, MDP0000422760, MDP0000184728, MDP0000158634, MDP0000581293, MDP0000176615, MDP0000448625, MDP0000231800, MDP0000704324, MDP0000182151, MDP0000155219, MDP0000509428, MDP0000123797, MDP0000651885,
MDP0000146365, MDP0000263392, MDP0000601364, MDP0000822540, MDP0000197343, MDP0000640144, MDP0000255111, MDP0000781078, MDP0000318055, MDP0000283477, MDP0000164489, MDP0000711760, MDP0000320460, MDP0000291093, MDP0000509104, MDP0000283470, MDP0000242830, MDP0000434420, MDP0000889660, MDP0000170246, MDP0000167228, MDP0000278327, MDP0000195559, MDP0000203813, MDP0000782078,
MDP0000142824, MDP0000684656, MDP0000119129, MDP0000303528, MDP0000305229, MDP0000214727, MDP0000136455, MDP0000564069, MDP0000296162, MDP0000167253, MDP0000314465, MDP0000323076, MDP0000135152, MDP0000158584, MDP0000190490, MDP0000218254, MDP0000190830, MDP0000479856, MDP0000164832, MDP0000043339, MDP0000278373, MDP0000180785, MDP0000413935, MDP0000354383, MDP0000201315,
MDP0000219593, MDP0000293854, MDP0000160802, MDP0000269091, MDP0000432746, MDP0000345669, MDP0000553140, MDP0000815354, MDP0000163943, MDP0000198072, MDP0000122734, MDP0000161691, MDP0000145452, MDP0000325851, MDP0000897416, MDP0000523361, MDP0000003459, MDP0000630500, MDP0000362150, MDP0000263576, MDP0000208913, MDP0000655939, MDP0000253318, MDP0000136844, MDP0000121723,
MDP0000359891, MDP0000747141, MDP0000227189, MDP0000243425, MDP0000312793, MDP0000528666, MDP0000195382, MDP0000218268, MDP0000171241, MDP0000290211, MDP0000315122, MDP0000321564, MDP0000124481, MDP0000138436, MDP0000266237, MDP0000543224, MDP0000753730, MDP0000087841, MDP0000231130, MDP0000132819, MDP0000326360, MDP0000164995, MDP0000319315, MDP0000717305, MDP0000282034,
MDP0000879911, MDP0000161615, MDP0000545323, MDP0000215167, MDP0000132959, MDP0000202463, MDP0000121756, MDP0000154263, MDP0000434703, MDP0000821299, MDP0000290737, MDP0000208496, MDP0000396030, MDP0000322282, MDP0000171230, MDP0000302164, MDP0000138172, MDP0000175968, MDP0000317368, MDP0000239687, MDP0000241543, MDP0000157852, MDP0000889414, MDP0000257583, MDP0000733746,
MDP0000791550, MDP0000136501, MDP0000874020, MDP0000316239, MDP0000180373, MDP0000717197, MDP0000928297, MDP0000421526, MDP0000244844, MDP0000307089, MDP0000339087, MDP0000401910, MDP0000422652, MDP0000342074, MDP0000229913, MDP0000252597, MDP0000262639, MDP0000185723, MDP0000281501, MDP0000136933, MDP0000193651, MDP0000267592, MDP0000175388, MDP0000297417, MDP0000137042,
MDP0000363002, MDP0000297587, MDP0000242420, MDP0000585735, MDP0000125959, MDP0000203274, MDP0000170450, MDP0000146334, MDP0000623991, MDP0000199927, MDP0000907333, MDP0000287066, MDP0000202555, MDP0000241811, MDP0000133195, MDP0000216333, MDP0000121615, MDP0000331388, MDP0000176658, MDP0000300955, MDP0000923711, MDP0000338528, MDP0000766072, MDP0000528363, MDP0000164953,
MDP0000301464, MDP0000308310, MDP0000151008, MDP0000368233, MDP0000302471, MDP0000309575, MDP0000203815, MDP0000313590, MDP0000586302, MDP0000268855, MDP0000336313, MDP0000845882, MDP0000681060, MDP0000176750, MDP0000297811, MDP0000177228, MDP0000334769, MDP0000140140, MDP0000281540, MDP0000368050, MDP0000604702, MDP0000505184, MDP0000459918, MDP0000249059, MDP0000685137,
MDP0000617984, MDP0000286828, MDP0000357863, MDP0000171759, MDP0000184646, MDP0000232307, MDP0000298208, MDP0000318565, MDP0000142359, MDP0000273603, MDP0000570186, MDP0000741679, MDP0000299975, MDP0000206966, MDP0000895313, MDP0000892057, MDP0000150466, MDP0000737861, MDP0000146033, MDP0000184745, MDP0000932255, MDP0000289625, MDP0000310202, MDP0000235501, MDP0000423113,
MDP0000917573, MDP0000187332, MDP0000197695, MDP0000715912, MDP0000279591, MDP0000835917, MDP0000691731, MDP0000453695, MDP0000239646, MDP0000320213, MDP0000245076, MDP0000161016, MDP0000166796, MDP0000757641, MDP0000235065, MDP0000886002, MDP0000252703, MDP0000759826, MDP0000191457, MDP0000243278, MDP0000309774, MDP0000719094, MDP0000250967, MDP0000158995, MDP0000674429,
MDP0000159789, MDP0000188164, MDP0000310556, MDP0000186093, MDP0000677910, MDP0000903428, MDP0000197874, MDP0000915522, MDP0000298216, MDP0000269333, MDP0000178529, MDP0000235438, MDP0000127858, MDP0000562891, MDP0000157886, MDP0000255770, MDP0000197022, MDP0000466683, MDP0000416706, MDP0000794656, MDP0000834499, MDP0000584597, MDP0000278697, MDP0000225211, MDP0000161311,
MDP0000194793, MDP0000332832, MDP0000275571, MDP0000661864, MDP0000209081, MDP0000193985, MDP0000546892, MDP0000448799, MDP0000180215, MDP0000346492, MDP0000563240, MDP0000283678, MDP0000185491, MDP0000295793, MDP0000431977, MDP0000217023, MDP0000354030, MDP0000951501, MDP0000304945, MDP0000700875, MDP0000257330, MDP0000609421, MDP0000175504, MDP0000189013, MDP0000759587,
MDP0000208905, MDP0000366577, MDP0000434028, MDP0000661960, MDP0000279235, MDP0000223924, MDP0000387393, MDP0000247970, MDP0000228735, MDP0000191009, MDP0000196373, MDP0000549598, MDP0000254944, MDP0000268288, MDP0000787842, MDP0000129272, MDP0000279491, MDP0000157864, MDP0000913958, MDP0000411365, MDP0000506753, MDP0000281062, MDP0000352480, MDP0000228481, MDP0000597792,
MDP0000372007, MDP0000281471, MDP0000308498, MDP0000432855, MDP0000316890, MDP0000170739, MDP0000242107, MDP0000150162, MDP0000149843, MDP0000255452, MDP0000950137, MDP0000922136, MDP0000715346, MDP0000277122, MDP0000812208, MDP0000088428, MDP0000931223, MDP0000124491, MDP0000207937, MDP0000312806, MDP0000504742, MDP0000212523, MDP0000141986, MDP0000270677, MDP0000130987,
MDP0000325082, MDP0000734523, MDP0000666604, MDP0000525641, MDP0000120211, MDP0000303794, MDP0000184940, MDP0000704217, MDP0000120387, MDP0000273608, MDP0000462149, MDP0000320982, MDP0000563232, MDP0000878771, MDP0000148177, MDP0000272952, MDP0000900004, MDP0000020140, MDP0000188072, MDP0000178452, MDP0000169487, MDP0000149531, MDP0000180993, MDP0000907752, MDP0000261627,
MDP0000274955, MDP0000154861, MDP0000207268, MDP0000188101, MDP0000315892, MDP0000425185, MDP0000233192, MDP0000222118, MDP0000266061, MDP0000333387, MDP0000319681, MDP0000271771, MDP0000208958, MDP0000726192, MDP0000332648, MDP0000161306, MDP0000197322, MDP0000320726, MDP0000208822, MDP0000785961, MDP0000271256, MDP0000271360, MDP0000197596, MDP0000285476, MDP0000166085,
MDP0000522839, MDP0000499050, MDP0000844367, MDP0000186193, MDP0000888832, MDP0000194663, MDP0000592420, MDP0000311705, MDP0000292431, MDP0000870406, MDP0000861026, MDP0000359259, MDP0000146514, MDP0000155049, MDP0000207199, MDP0000123825, MDP0000281291, MDP0000635687, MDP0000481989, MDP0000854535, MDP0000372904, MDP0000442083, MDP0000273669, MDP0000268316, MDP0000194268,
MDP0000303074, MDP0000130988, MDP0000041421, MDP0000731039, MDP0000249046, MDP0000289041, MDP0000314435, MDP0000171695, MDP0000218831, MDP0000235628, MDP0000686790, MDP0000352312, MDP0000766375, MDP0000298697, MDP0000312773, MDP0000647569, MDP0000232309, MDP0000222097, MDP0000254260, MDP0000293124, MDP0000240081, MDP0000285679, MDP0000159311, MDP0000222474, MDP0000428199,
MDP0000189941, MDP0000301441, MDP0000702868, MDP0000426070
